L-phenylalanine degradation in Coleophoma cylindrospora

Class: Amino-acid degradation. Proteins placed by automatic annotation (unreviewed entries).

Sub-pathway: acetoacetate and fumarate from L-phenylalanine
Step 6 of 6: fumarylacetoacetase (EC 3.7.1.2). Genes: BP6252_13868 (A0A3D8Q5N0), BP6252_11899 (A0A3D8QKV7), BP6252_09982 (A0A3D8QX43), BP6252_06353 (A0A3D8RN40)
  4-fumarylacetoacetate + H2O = acetoacetate + fumarate + H(+) [RHEA:10244]

Not placed at a step:
Other members. Genes: BP6252_11964 (A0A3D8QFT7), BP6252_11902 (A0A3D8QL01), BP6252_11900 (A0A3D8QL47), BP6252_10693 (A0A3D8QTE1), BP6252_10024 (A0A3D8QX93), BP6252_07929 (A0A3D8RBM3), BP6252_04624 (A0A3D8S142), BP6252_04836 (A0A3D8S1R5)
